One subsystem of EMBL GEMs Methylibium petroleiphilum PM1, a genome-scale metabolic model of Methylibium petroleiphilum PM1: 12 reactions and 21 genes.
The model file names no subsystems; reactions are grouped by the subsystem or pathway that their identifiers have in BiGG, VMH, KEGG or MetaCyc, so a group may be only a fragment of its pathway.

- CoA + S Succinyldihydrolipoamide → Succinyl-CoA + Dihydrolipoamide in the cytosol. Oxoglutarate dehydrogenase (dihydrolipoamide S-succinyltransferase) (EC 2.3.1.61), encoded by WP_011829607.1.
- ATP + CoA + Succinate ⇌ ADP + Phosphate + Succinyl-CoA in the cytosol. Succinyl-CoA synthetase (ADP-forming) (EC 6.2.1.5), encoded by (WP_011827672.1 and WP_011827673.1) or (WP_011830832.1 and WP_011830833.1).
- 2-Demethylmenaquinol 8 + Fumarate → 2-Demethylmenaquinone 8 + Succinate in the cytosol. Fumarate reductase (EC 1.3.99.1), no gene assigned.
- Fumarate + H2O ⇌ L-Malate in the cytosol. Fumarase (EC 4.2.1.2), encoded by WP_011828981.1 or WP_041929735.1.
- L-Malate + NAD+ ⇌ H+ + NADH + Oxaloacetate in the cytosol. Malate dehydrogenase (EC 1.1.1.37), encoded by WP_011829765.1 or WP_011831822.1 or WP_011831877.1.
- Acetyl-CoA + H2O + Oxaloacetate → Citrate + CoA + H+ in the cytosol. Citrate synthase (EC 2.3.3.3), encoded by WP_011829758.1.
- Citrate ⇌ Isocitrate in the cytosol. Aconitase (EC 4.2.1.3), encoded by WP_011828957.1 or WP_011828962.1.
- Cis-Aconitate + H2O ⇌ Isocitrate in the cytosol. Aconitase (half-reaction B, Isocitrate hydro-lyase) (EC 4.2.1.3), encoded by WP_011828957.1 or WP_011828962.1.
- Isocitrate + NADP+ ⇌ 2-Oxoglutarate + CO2 + NADPH in the cytosol. Isocitrate dehydrogenase (NADP) (EC 1.1.1.42), encoded by WP_011830056.1.
- 2-Oxoglutarate + CoA + NAD+ → CO2 + NADH + Succinyl-CoA in the cytosol. 2-Oxogluterate dehydrogenase (EC 2.3.1.61), encoded by (WP_011829605.1 and WP_011829607.1 and WP_011829608.1) or (WP_011829607.1 and WP_011829608.1 and WP_011829719.1).
- Citrate ⇌ Cis-Aconitate + H2O in the cytosol. Aconitase (half-reaction A, Citrate hydro-lyase) (EC 4.2.1.3), encoded by WP_011828957.1 or WP_011828962.1.
- FADH2 + Fumarate → FAD + Succinate in the cytosol. Succinate dehydrogenase (EC 1.3.5.1), encoded by WP_011829760.1 and WP_011829761.1 and WP_011829762.1 and WP_011829763.1.

Genes: WP_011828957.1, WP_011828962.1, WP_011829607.1, WP_011829605.1, WP_011829608.1, WP_011829719.1, WP_011829758.1, WP_011828981.1, WP_041929735.1, WP_011830056.1, WP_011829765.1, WP_011831822.1, WP_011831877.1, WP_011829760.1, WP_011829761.1, WP_011829762.1, WP_011829763.1, WP_011827672.1, WP_011827673.1, WP_011830832.1, WP_011830833.1

Subsystem: Citric Acid Cycle